Organism: Microbacterium hominis. Proteins placed by automatic annotation (unreviewed entries).

Sub-pathway: D-glyceraldehyde 3-phosphate and acetaldehyde from 2-deoxy-alpha-D-ribose 1-phosphate
Step 2 of 2: deoxyribose-phosphate aldolase (EC 4.1.2.4). Genes: deoC (RM52_06540, A0A0B4CVM4), deoC (HQM25_04415, A0A7D4TM02)
  2-deoxy-D-ribose 5-phosphate = D-glyceraldehyde 3-phosphate + acetaldehyde [RHEA:12821]

Pathway: 2-deoxy-D-ribose 1-phosphate degradation (carbohydrate degradation) in Microbacterium hominis.
